Homologous recombination - Thauera aromatica
KEGG pathway tak03440
Organism: Thauera aromatica (Prokaryotes > Bacteria > Betaproteobacteria > Thauera)
Derived from the reference map by orthology, which does not show that the pathway is active here.
Only part of this genome's gene assignments is listed here.
Class: Genetic Information Processing > Replication and repair

Homologous recombination (HR) is essential for the accurate repair of DNA double-strand breaks (DSBs), potentially lethal lesions. HR takes place in the late S-G2 phase of the cell cycle and involves the generation of a single-stranded region of DNA, followed by strand invasion, formation of a Holliday junction, DNA synthesis using the intact strand as a template, branch migration and resolution. It is investigated that RecA/Rad51 family proteins play a central role. The breast cancer susceptibility protein Brca2 and the RecQ helicase BLM (Bloom syndrome mutated) are tumor suppressors that maintain genome integrity, at least in part, through HR.

Genes
Tharo_0505: replicative DNA helicase [K02314; EC 5.6.2.3]
Tharo_3183: DNA polymerase I [K02335; EC 2.7.7.7]
Tharo_2455: DNA polymerase III alpha subunit [K02337; EC 2.7.7.7]
Tharo_2518: DNA polymerase III chi subunit [K02339; EC 2.7.7.7]
Tharo_0256: DNA polymerase III epsilon subunit [K02342; EC 2.7.7.7]
Tharo_1714: DNA polymerase III epsilon subunit [K02342; EC 2.7.7.7]
Tharo_1775: Exonuclease [K02342; EC 2.7.7.7]
Tharo_2146: putative exonuclease [K02342; EC 2.7.7.7]
Tharo_0501: primosomal replication protein N [K02686]
Tharo_2436: Exodeoxyribonuclease V beta chain [K03582; EC 3.1.11.5]
Tharo_1887: DNA repair protein RecN [K03631]
Tharo_0713: ATP-dependent DNA helicase UvrD/PcrA/SRS2 [K03657; EC 5.6.2.4]
Tharo_2469: ATP-dependent DNA helicase UvrD/PcrA/SRS2 [K03657; EC 5.6.2.4]
Tharo_1415: single-stranded-DNA-specific exonuclease [K07462; EC 3.1.-.-]
